L-isoleucine biosynthesis in Flavobacterium cheniae

Class: Amino-acid biosynthesis. Proteins placed by automatic annotation (unreviewed entries).

Sub-pathway: 2-oxobutanoate from L-threonine
Step 1 of 1: threonine ammonia-lyase (EC 4.3.1.19). Genes: ilvA (IP97_02544, A0A562K9K1)
  L-threonine = 2-oxobutanoate + NH4(+) [RHEA:22108]

Sub-pathway: L-isoleucine from 2-oxobutanoate
Step 1 of 4: acetolactate synthase (EC 2.2.1.6). Genes: IP97_02547 (A0A562K912), IP97_02546 (A0A562K926)
  2 pyruvate + H(+) = (2S)-2-acetolactate + CO2 [RHEA:25249]
Step 3 of 4: dihydroxy-acid dehydratase (EC 4.2.1.9). Genes: ilvD (IP97_02548, A0A562K8Z3)
  (2R)-2,3-dihydroxy-3-methylbutanoate = 3-methyl-2-oxobutanoate + H2O [RHEA:24809]
  (2R,3R)-2,3-dihydroxy-3-methylpentanoate = (S)-3-methyl-2-oxopentanoate + H2O [RHEA:27694]
Step 4 of 4: branched-chain-amino-acid transaminase (EC 2.6.1.42). Genes: ilvE (IP97_02549, A0A562K8Z8)
  L-valine + 2-oxoglutarate = 3-methyl-2-oxobutanoate + L-glutamate [RHEA:24813]
  L-leucine + 2-oxoglutarate = 4-methyl-2-oxopentanoate + L-glutamate [RHEA:18321]
  L-isoleucine + 2-oxoglutarate = (S)-3-methyl-2-oxopentanoate + L-glutamate [RHEA:24801]

Not placed at a step:
Other members. Genes: IP97_02545 (A0A562K932)
